# Sulfur metabolism - Rhodococcus gordoniae
KEGG pathway rgor00920
Organism: Rhodococcus gordoniae (Prokaryotes > Bacteria > Actinomycetota > Rhodococcus)
Projected from a reference pathway through KEGG orthologs, so not all of it need apply to this organism.
Class: Metabolism > Energy metabolism

Sulfur is an essential element for life and the metabolism of organic sulfur compounds plays an important role in the global sulfur cycle. Sulfur occurs in various oxidation states ranging from +6 in sulfate to -2 in sulfide (H2S). Sulfate reduction can occur in both an energy consuming assimilatory pathway and an energy producing dissimilatory pathway. The assimilatory pathway, which is found in a wide range of organisms, produces reduced sulfur compounds for the biosynthesis of S-containing amino acids and does not lead to direct excretion of sulfide. In the dissimilatory pathway, which is restricted to obligatory anaerobic bacterial and archaeal lineages, sulfate (or sulfur) is the terminal electron acceptor of the respiratory chain producing large quantities of inorganic sulfide. Both pathways start from the activation of sulfate by reaction with ATP to form adenylyl sulfate (APS). In the assimilatory pathway APS is converted to 3'-phosphoadenylyl sulfate (PAPS) and then reduced to sulfite, and sulfite is further reduced to sulfide by the assimilatory sulfite reductase. In the dissimilatory pathway APS is directly reduced to sulfite, and sulfite is further reduced to sulfide by the dissimilatory sulfite reductase. The capacity for oxidation of sulfur is quite widespread among bacteria and archaea, comprising phototrophs and chemolithoautotrophs. The SOX (sulfur-oxidation) system is a well-known sulfur oxidation pathway and is found in both photosynthetic and non-photosynthetic sulfur-oxidizing bacteria. Green sulfur bacteria and purple sulfur bacteria carry out anoxygenic photosynthesis with reduced sulfur compounds such as sulfide and elemental sulfur, as well as thiosulfate (in some species with the SOX system), as the electron donor for photoautotrophic growth. In some chemolithoautotrophic sulfur oxidizers (such as Thiobacillus denitrificans), it has been suggested that dissimilatory sulfur reduction enzymes operate in the reverse direction, forming a sulfur oxidation pathway from sulfite to APS and then to sulfate.

## Assimilatory sulfate reduction, sulfate => H2S (module M00176, complete in this genome)
(1) Sulfate <=> Adenylyl sulfate. ATP + Sulfate <=> Diphosphate + Adenylyl sulfate (R00529, EC 2.7.7.4). Catalysed by bifunctional enzyme CysN/CysC: cysC (NMQ04_07305); sulfate adenylyltransferase subunit 1: NMQ04_13355; sulfate adenylyltransferase subunit 2: cysD (NMQ04_07300), NMQ04_13350.
(2) Adenylyl sulfate => 3'-Phosphoadenylyl sulfate. ATP + Adenylyl sulfate <=> ADP + 3'-Phosphoadenylyl sulfate (R00509, EC 2.7.1.25). Catalysed by bifunctional enzyme CysN/CysC: cysC.
(3) 3'-Phosphoadenylyl sulfate => Sulfite. Thioredoxin + 3'-Phosphoadenylyl sulfate <=> Thioredoxin disulfide + Sulfite + Adenosine 3',5'-bisphosphate (R02021, EC 1.8.4.8). Catalysed by phosphoadenosine phosphosulfate reductase: NMQ04_13345.
(4) Sulfite <=> Hydrogen sulfide. Hydrogen sulfide + 3 NADP+ + 3 H2O <=> Sulfite + 3 NADPH + 3 H+ (R00858, EC 1.8.1.2). Catalysed by sulfite reductase (NADPH) flavoprotein alpha-component: NMQ04_20865. Alternatively: Hydrogen sulfide + 6 Oxidized ferredoxin + 3 H2O <=> Sulfite + 6 Reduced ferredoxin + 6 H+ (R00859, EC 1.8.7.1). Catalysed by sulfite reductase (ferredoxin): NMQ04_13340.

## Cysteine biosynthesis, serine => cysteine (module M00021, complete in this genome)
(1) L-Serine => O-Acetyl-L-serine. L-Serine + Acetyl-CoA <=> O-Acetyl-L-serine + CoA (R00586, EC 2.3.1.30). Catalysed by serine O-acetyltransferase: cysE (NMQ04_18370).
(2) O-Acetyl-L-serine + Hydrogen sulfide => L-Cysteine. O-Acetyl-L-serine + Hydrogen sulfide <=> L-Cysteine + Acetate (R00897, EC 2.5.1.47). Catalysed by cysteine synthase: cysK (NMQ04_18375).

## Further reactions
* 3'-Phosphoadenylyl sulfate => Adenylyl sulfate. 3'-Phosphoadenylyl sulfate + H2O <=> Adenylyl sulfate + Orthophosphate (R00508, EC 3.1.3.7). Catalysed by 3'(2'), 5'-bisphosphate nucleotidase: NMQ04_07310; bifunctional oligoribonuclease and PAP phosphatase NrnA: NMQ04_08675.
* O-Succinyl-L-homoserine + Hydrogen sulfide => Succinate + L-Homocysteine. O-Succinyl-L-homoserine + Hydrogen sulfide <=> L-Homocysteine + Succinate (R01288, EC 2.5.1.48, 2.5.1.-). Catalysed by cystathionine gamma-synthase: NMQ04_05275; O-succinylhomoserine sulfhydrylase: NMQ04_16925.
* Methanethiol => Hydrogen sulfide. Methanethiol + Oxygen + H2O <=> Hydrogen sulfide + Formaldehyde + Hydrogen peroxide (R01851, EC 1.8.3.4). Catalysed by methanethiol oxidase: NMQ04_10715.
* Thiosulfate => Sulfite. Thiosulfate + Cyanide ion <=> Sulfite + Thiocyanate (R01931, EC 2.8.1.1). Catalysed by thiosulfate/3-mercaptopyruvate sulfurtransferase: NMQ04_01570, NMQ04_03425, NMQ04_06915, NMQ04_07215, NMQ04_14590.
* L-Homoserine => O-Succinyl-L-homoserine. Succinyl-CoA + L-Homoserine <=> CoA + O-Succinyl-L-homoserine (R01777, EC 2.3.1.46). Catalysed by homoserine O-acetyltransferase/O-succinyltransferase: NMQ04_14850.
* Taurine => Sulfite. Taurine + 2-Oxoglutarate + Oxygen <=> Sulfite + Aminoacetaldehyde + Succinate + CO2 (R05320, EC 1.14.11.17). Catalysed by taurine dioxygenase: NMQ04_21235.
* Alkanesulfonate => Sulfite. Alkanesulfonate + Reduced FMN + Oxygen <=> Aldehyde + FMN + Sulfite + H2O (R07210, EC 1.14.14.5). Catalysed by alkanesulfonate monooxygenase: NMQ04_01560.
* Methanesulfonic acid => Sulfite. Methanesulfonic acid + Reduced FMN + Oxygen <=> FMN + Sulfite + H2O + Formaldehyde (R10206, EC 1.14.14.34, 1.14.14.5). Catalysed by alkanesulfonate monooxygenase: NMQ04_01560.

## Other genes on the map
* NMQ04_13390: sulfate ABC transporter substrate-binding protein [K23163]
* cysT (NMQ04_13385): sulfate ABC transporter permease subunit CysT [K02046]
* cysW (NMQ04_13380): sulfate ABC transporter permease subunit CysW [K02047]
* NMQ04_13375: sulfate ABC transporter ATP-binding protein [K02045; EC 7.3.2.3]
* NMQ04_00300: ABC transporter substrate-binding protein [K15553]
* NMQ04_00290: ABC transporter permease [K15554]
* NMQ04_00285: ABC transporter ATP-binding protein [K15555; EC 7.6.2.14]

## Modules complete in this genome
* Cysteine biosynthesis, serine => cysteine (M00021)
* Assimilatory sulfate reduction, sulfate => H2S (M00176)
